Flagellar assembly - Dickeya parazeae
KEGG pathway ddc02040
Organism: Dickeya parazeae (Prokaryotes > Bacteria > Enterobacteria > Dickeya)
Derived from the reference map by orthology, which does not show that the pathway is active here.
Class: Cellular Processes > Cell motility

## Genes
* Dd586_1539: flagellar hook-basal body complex subunit FliE [K02408]
* Dd586_1538: flagellar M-ring protein FliF [K02409]
* Dd586_1537: flagellar motor switch protein FliG [K02410]
* Dd586_1536: Flagellar assembly protein FliH/Type III secretion system HrpE [K02411]
* Dd586_1535: flagellar protein export ATPase FliI [K02412; EC 7.4.2.8]
* Dd586_1534: flagellar export protein FliJ [K02413]
* Dd586_1533: flagellar hook-length control protein [K02414]
* Dd586_1532: flagellar basal body-associated protein FliL [K02415]
* Dd586_1531: flagellar motor switch protein FliM [K02416]
* Dd586_1530: flagellar motor switch protein FliN [K02417]
* Dd586_1529: flagellar biosynthetic protein FliO [K02418]
* Dd586_1528: flagellar biosynthetic protein FliP [K02419]
* Dd586_1527: flagellar biosynthetic protein FliQ [K02420]
* Dd586_1526: flagellar biosynthetic protein FliR [K02421]
* Dd586_1511: flagellar FlhE family protein [K03516]
* Dd586_1510: flagellar biosynthesis protein FlhA [K02400]
* Dd586_1509: flagellar biosynthetic protein FlhB [K02401]
* Dd586_1514: flagella basal body P-ring formation protein FlgA [K02386]
* Dd586_1515: flagellar basal-body rod protein FlgB [K02387]
* Dd586_1516: flagellar basal-body rod protein FlgC [K02388]
* Dd586_1517: flagellar hook capping protein [K02389]
* Dd586_1518: fagellar hook-basal body protein [K02390]
* Dd586_1519: flagellar basal-body rod protein FlgF [K02391]
* Dd586_1520: flagellar basal-body rod protein FlgG [K02392]
* Dd586_1521: flagellar L-ring protein [K02393]
* Dd586_1522: flagellar P-ring protein [K02394]
* Dd586_1523: flagellar rod assembly protein/muramidase FlgJ [K02395]
* Dd586_1524: flagellar hook-associated protein FlgK [K02396]
* Dd586_1525: flagellar hook-associated protein 3 [K02397]
* Dd586_1544: flagellin domain protein [K02406]
* Dd586_1543: flagellar hook-associated 2 domain protein [K02407]
* Dd586_1542: flagellar protein FliS [K02422]
* Dd586_1541: flagellar export chaperone [K02423]
* Dd586_1500: flagellar motor protein MotA [K02556]
* Dd586_1501: OmpA/MotB domain protein [K02557]
* Dd586_1513: anti-sigma-28 factor, FlgM [K02398]
* Dd586_1512: FlgN family protein [K02399]
* Dd586_0246: extracellular solute-binding protein family 3 [K02424]
* Dd586_1552: protein FliZ [K02425]
* Dd586_0576: RNA polymerase, sigma 70 subunit, RpoD [K03086]
* Dd586_1498: flagellar transcriptional activator [K02403]
* Dd586_1499: flagellar transcriptional activator FlhC [K02402]
* Dd586_0285: RNA polymerase, sigma 54 subunit, RpoN [K03092]
* Dd586_1551: RNA polymerase, sigma 28 subunit, FliA/WhiG subfamily [K02405]
